Organism: Pseudooceanicola algae. Proteins placed by automatic annotation (unreviewed entries).

Sub-pathway: L-tryptophan from chorismate
Step 1 of 5: anthranilate synthase (EC 4.1.3.27). Genes: menF_1 (PSAL_014180, A0A418SJA6)
  chorismate + L-glutamine = anthranilate + pyruvate + L-glutamate + H(+) [RHEA:21732]
Step 2 of 5: anthranilate phosphoribosyltransferase (EC 2.4.2.18). Genes: trpD_1 (PSAL_010700, A0A418SFG0)
  N-(5-phospho-beta-D-ribosyl)anthranilate + diphosphate = 5-phospho-alpha-D-ribose 1-diphosphate + anthranilate [RHEA:11768]
Step 3 of 5: phosphoribosylanthranilate isomerase (EC 5.3.1.24). Genes: trpF (PSAL_032010, A0A418SJL3)
  N-(5-phospho-beta-D-ribosyl)anthranilate = 1-(2-carboxyphenylamino)-1-deoxy-D-ribulose 5-phosphate [RHEA:21540]
Step 4 of 5: indole-3-glycerol-phosphate synthase (EC 4.1.1.48). Genes: trpC (PSAL_010720, A0A418SFG6)
  1-(2-carboxyphenylamino)-1-deoxy-D-ribulose 5-phosphate + H(+) = (1S,2R)-1-C-(indol-3-yl)glycerol 3-phosphate + CO2 + H2O [RHEA:23476]
Step 5 of 5: tryptophan synthase (EC 4.2.1.20). Genes: trpA (PSAL_032110, A0A418SIV0), trpB (PSAL_032020, A0A418SJP7)
  (1S,2R)-1-C-(indol-3-yl)glycerol 3-phosphate + L-serine = D-glyceraldehyde 3-phosphate + L-tryptophan + H2O [RHEA:10532]

Pathway: L-tryptophan biosynthesis (amino-acid biosynthesis) in Pseudooceanicola algae.
